Organism: Cucumis sativus L.
Source: MapMan bin assignment (PLAZA 5.0)

Genes assigned to this bin (4):
CsaV3_1G046690, CsaV3_2G028960, CsaV3_6G013630, CsaV3_6G038250

MapMan bin: Cell cycle organisation > cell cycle control > cyclin-dependent regulation > cyclin activities > cyclin (CYCT)
Identifier: 13.1.1.1.9
Parent bin: Cell cycle organisation > cell cycle control > cyclin-dependent regulation > cyclin activities
